Organism: Chenopodium quinoa
Source: MapMan bin assignment (MapMan store resource 546)

Ubiquitin protein ligase (2):
aur62029008-ra, aur62025169-ra

Protein factor (7):
aur62001451-ra, aur62029419-ra, aur62028277-ra, aur62005649-ra, aur62028901-ra, aur62003422-ra, aur62009914-ra

Regulatory protein factor (2):
aur62013542-ra, aur62026740-ra

Transcription factor (4):
aur62002355-ra, aur62004009-ra, aur62023830-ra, aur62040238-ra

Transcription factor (2):
aur62027115-ra, aur62012891-ra

Ubiquitin protein ligase (3):
aur62005880-ra, aur62035698-ra, aur62035412-ra

Protein factor (4):
aur62002841-ra, aur62026565-ra, aur62037306-ra, aur62039419-ra

MapMan bin: External stimuli response > gravity > sensing and signalling
Identifier: 26.3.1
Parent bin: External stimuli response > gravity
Child terms with annotated genes: External stimuli response > gravity > sensing and signalling > ubiquitin protein ligase (SGR9) (2); External stimuli response > gravity > sensing and signalling > signalling protein factor (LAZY) (7); External stimuli response > gravity > sensing and signalling > regulatory protein factor (RLD) (2); External stimuli response > gravity > sensing and signalling > transcription factor (SHR) (4); External stimuli response > gravity > sensing and signalling > transcription factor (SCR) (2); External stimuli response > gravity > sensing and signalling > ubiquitin protein ligase (WAV3) (3); External stimuli response > gravity > sensing and signalling > signalling protein factor (ARG1) (4)
